One subsystem of AGORA2 Bacteroides intestinalis 341 DSM 17393, a genome-scale metabolic model of Bacteroides intestinalis 341 DSM 17393, version 2.01: 12 reactions and 27 genes.

reaction | equation | compartment | EC | gene rule | PMID
Hexosaminidase | N,N-diacetylchitobiose + Water <=> 2 N-acetyl-D-glucosamine | cytosol | 3.2.1.52 | 471870.8.peg.1715 or 471870.8.peg.3500 or 471870.8.peg.3952 or 471870.8.peg.561 or 471870.8.peg.789 or (471870.8.peg.796 and 471870.8.peg.797) | -
N-Acetylglucosamine 2-Epimerase | N-acetyl-D-glucosamine <=> N-acetyl-D-mannosamine | cytosol | 5.1.3.8 | 471870.8.peg.2564 or 471870.8.peg.491 | -
N-acetylneuraminate synthase | N-acetyl-D-mannosamine + Water + Phosphoenolpyruvate => N-acetylneuraminate + hydrogenphosphate | cytosol | 2.5.1.56, 4.1.3.19 | 471870.8.peg.1404 or 471870.8.peg.2526 | -
CMP Sialic Acid Synthase | N-acetylneuraminate + CTP => CMP-N-acetyl-beta-neuraminate(2-) + Diphosphate | cytosol | 2.7.7.43 | 471870.8.peg.2529 | -
UDP-N-acetyl-D-glucosamine 2-epimerase (Hydrolysis) | Water + UDP-N-acetyl-alpha-D-glucosamine(2-) <=> N-acetyl-D-mannosamine + proton + UDP | cytosol | 3.2.1.183, 5.1.3.14, 5.1.3.7 | 471870.8.peg.2438 or 471870.8.peg.2508 | -
UDP-N-Acetylglucosamine Diphosphorylase | N-Acetyl-D-glucosamine 1-phosphate + proton + UTP => Diphosphate + UDP-N-acetyl-alpha-D-glucosamine(2-) | cytosol | 2.7.7.23 | - | -
UDP-N-acetylglucosamine 2-epimerase | UDP-N-acetyl-alpha-D-glucosamine(2-) <=> UDP-N-acetyl-D-mannosamine | cytosol | 5.1.3.14 | 471870.8.peg.2438 or 471870.8.peg.2508 | -
UDP-N-Acetylglucosamine 4-Epimerase | UDP-N-acetyl-alpha-D-glucosamine(2-) <=> UDP-N-acetyl-D-galactosamine(2-) | cytosol | 5.1.3.7 | 471870.8.peg.2172 or 471870.8.peg.2372 or 471870.8.peg.2503 or 471870.8.peg.2515 or (471870.8.peg.2897 and 471870.8.peg.2900) | -
UDP-N-acetylglucosamine acyltransferase | (R)-3-Hydroxytetradecanoyl-[acyl-carrier protein] + UDP-N-acetyl-alpha-D-glucosamine(2-) <=> acyl carrier protein + UDP-3-O-(3-hydroxytetradecanoyl)-N-acetylglucosamine | cytosol | 2.3.1.129 | 471870.8.peg.1277 or 471870.8.peg.4155 | -
UDP-N-acetylglucosamine 1-carboxyvinyltransferase (EC 2.5.1.7) | Phosphoenolpyruvate + UDP-N-acetyl-alpha-D-glucosamine(2-) <=> hydrogenphosphate + UDP-N-acetyl-3-O-(1-carboxyvinyl)-D-glucosamine | cytosol | 2.5.1.7 | 471870.8.peg.4662 | -
Glucosamine-6-Phosphate Deaminase | D-Glucosamine 6-phosphate + Water => D-Fructose 6-phosphate + Ammonium | cytosol | 3.5.99.6 | 471870.8.peg.2678 or 471870.8.peg.4191 or 471870.8.peg.4686 | -
Glutamine-Fructose-6-Phosphate Transaminase | D-Fructose 6-phosphate + L-glutamine => D-Glucosamine 6-phosphate + L-glutamate | cytosol | 2.6.1.16 | 471870.8.1804.peg | -

Subsystem: Aminosugar metabolism